PHB1: predicted functional interactions
Reactome functional interaction network. Organism: Homo sapiens.

- PHB1 has a predicted functional interaction (classifier score) with AIFM1 (0.95), AIMP2 (0.89), ALYREF (0.92), ATAD3A (0.90), BRMS1 (0.91), C1QBP (0.93), CCT2 (0.92), CCT3 (0.96), CCT5 (0.93), CCT6A (0.90), CCT7 (0.96), CCT8 (0.94), CDK4 (0.90), CDK7 (0.89), CFL1 (0.88), COPA (0.90), EED (0.91), HNRNPAB (0.91), HSD17B10 (0.88), HSP90AB1 (0.88), HSPA1A (0.89), HSPA1B (0.89), HSPA8 (0.91), ILF2 (0.91), ILF3 (0.89), KARS1 (0.92), LONP1 (0.90), MRPL12 (0.93), MSTO1 (0.88), MTDH (0.88), MTX2 (0.89), NDUFS6 (0.92), OPA1 (0.93), PA2G4 (0.91), PARK7 (0.88), PCNA (0.90), PIH1D1 (0.89), POLD1 (0.89), POLR2E (0.89), PRMT1 (0.90), PRMT5 (0.88), PSMC5 (0.90), PTEN (0.91), RAC1 (0.88), RHOA (0.90), RHOB (0.89), RHOF (0.89), RHOT1 (0.89), RHOT2 (0.89), RIT1 (0.89), RND2 (0.89), RPL5 (0.89), RPL6 (0.89), RPS14 (0.89), RPSA (0.89), RUVBL1 (0.94), RUVBL2 (0.92), SLC3A2 (0.89), SLC7A5 (0.88), SMARCA1 (0.89), SMARCA2 (0.91), STOML2 (0.94), TCP1 (0.91), TFAM (0.95), VAPB (0.89), VDAC1 (0.94), VDAC2 (0.94), VDAC3 (0.89), XRCC5 (0.90), XRCC6 (0.93), YBX1 (0.90), YWHAE (0.89), ZNF746 (0.91).